L-valine biosynthesis in Pseudohongiella spirulinae

Class: Amino-acid biosynthesis. Proteins placed by automatic annotation (unreviewed entries).

Sub-pathway: L-valine from pyruvate
Step 1 of 4: acetolactate synthase (EC 2.2.1.6). Genes: PS2015_2130 (A0A0S2KEM1), PS2015_2129 (A0A0S2KFL7)
  2 pyruvate + H(+) = (2S)-2-acetolactate + CO2 [RHEA:25249]
Step 2 of 4: ketol-acid reductoisomerase (NADP(+)) (EC 1.1.1.86); ketol-acid reductoisomerase [NAD(P)(+)] (EC 1.1.1.383). Genes: ilvC (PS2015_2128, A0A0S2KF82)
  (2R)-2,3-dihydroxy-3-methylbutanoate + NADP(+) = (2S)-2-acetolactate + NADPH + H(+) [RHEA:22068]
  (2R,3R)-2,3-dihydroxy-3-methylpentanoate + NADP(+) = (S)-2-ethyl-2-hydroxy-3-oxobutanoate + NADPH + H(+) [RHEA:13493]
Step 3 of 4: dihydroxy-acid dehydratase (EC 4.2.1.9). Genes: ilvD (PS2015_2762, A0A0S2KHH3), ilvD (PS2015_2827, A0A0S2KHM2)
  (2R)-2,3-dihydroxy-3-methylbutanoate = 3-methyl-2-oxobutanoate + H2O [RHEA:24809]
  (2R,3R)-2,3-dihydroxy-3-methylpentanoate = (S)-3-methyl-2-oxopentanoate + H2O [RHEA:27694]
Step 4 of 4: branched-chain-amino-acid transaminase (EC 2.6.1.42). Genes: PS2015_1833 (A0A0S2KEV9)
  L-isoleucine + 2-oxoglutarate = (S)-3-methyl-2-oxopentanoate + L-glutamate [RHEA:24801]
  L-valine + 2-oxoglutarate = 3-methyl-2-oxobutanoate + L-glutamate [RHEA:24813]
  L-leucine + 2-oxoglutarate = 4-methyl-2-oxopentanoate + L-glutamate [RHEA:18321]
